Solute transport > carrier-mediated transport > CPA superfamily > CPA-2 family > proton:monovalent cation antiporter (CHX)
Petunia axillaris, MapMan bin assignment (PLAZA 5.0)

Identifier: 24.2.8.2.1
Parent bin: Solute transport > carrier-mediated transport > CPA superfamily > CPA-2 family

Genes assigned to this bin (17):
Peaxi162Scf00074g01412, Peaxi162Scf00284g00220, Peaxi162Scf00074g01411, Peaxi162Scf00002g00122, Peaxi162Scf00106g00063, Peaxi162Scf01205g00169, Peaxi162Scf00117g01515, Peaxi162Scf00700g00031, Peaxi162Scf00613g00312, Peaxi162Scf01376g00014, Peaxi162Scf00193g00126, Peaxi162Scf00102g01715, Peaxi162Scf00390g00826, Peaxi162Scf00071g01144, Peaxi162Scf00319g00010, Peaxi162Scf01149g00018, Peaxi162Scf00239g00129
